Tetrahydrofolate interconversion in Xanthomonas hortorum pv. vitians

Class: One-carbon metabolism. Proteins placed by automatic annotation (unreviewed entries).

Member: glycine hydroxymethyltransferase (EC 2.1.2.1). Genes: glyA (CFBP498_15510, A0A6V7CQB9)
  (6R)-5,10-methylene-5,6,7,8-tetrahydrofolate + glycine + H2O = (6S)-5,6,7,8-tetrahydrofolate + L-serine [RHEA:15481]
Member: methylenetetrahydrofolate reductase (NADH) (EC 1.5.1.54); methylenetetrahydrofolate reductase [NAD(P)H] (EC 1.5.1.20). Genes: CFBP498_03650 (A0A6V7BKG0), metF (CFBP498_16050, A0A6V7CTI5)
  (6S)-5-methyl-5,6,7,8-tetrahydrofolate + NAD(+) = (6R)-5,10-methylene-5,6,7,8-tetrahydrofolate + NADH + H(+) [RHEA:19821]
Member: methenyltetrahydrofolate cyclohydrolase (EC 3.5.4.9); methylenetetrahydrofolate dehydrogenase (NADP(+)) (EC 1.5.1.5). Genes: folD (CFBP498_30170, A0A6V7E1V8)
  (6R)-5,10-methenyltetrahydrofolate + H2O = (6R)-10-formyltetrahydrofolate + H(+) [RHEA:23700]
  (6R)-5,10-methylene-5,6,7,8-tetrahydrofolate + NADP(+) = (6R)-5,10-methenyltetrahydrofolate + NADPH [RHEA:22812]
